2592068.3 (emmamglass/ProbioticsAndWomensHealth): Exchange and demand reactions
Organism: Tsukamurella conjunctivitidis
46 reactions.

Boundary reactions, extracellular, both ways: Phosphate; BIOT; Co2+; Fe2+; Na+; Ca2+; L-Valine; L-Methionine; Tetrathionate; Citrate; K+; Mg; L-Phenylalanine; Oxaloacetate; Cl-; Riboflavin; Thiamin; Pyridoxol; Citrulline; PAN; Mn2+; L-Leucine; Thyminose; H2O; D-fructose-6-phosphate; H+; Sulfite; methymenaquinol 7; L-Alanine; L-Arginine; L-Asparagine; L-Aspartate; L-Cysteine; L-Glutamine; L-Glutamate; Glycine; L-Histidine; L-Isoleucine; L-Lysine; L-Proline; L-Serine; L-Threonine; L-Tryptophan; L-Tyrosine; D-Glucose.
Boundary reactions, cytosol, leaves the system: Biomass.